MapMan bin: RNA processing > RNA 5'-end capping > mRNA cap methyltransferase
Species: Glycine max
Database: MapMan bin assignment (PLAZA 5.0)
Identifier: 16.1.2
Parent bin: RNA processing > RNA 5'-end capping

Genes assigned to this bin (4):
LOC100779811, LOC100783006, LOC100810904, LOC100817375
